1805478.3 (emmamglass/ProbioticsAndWomensHealth): D-Alanine metabolism
Organism: Olsenella timonensis
3 reactions and 7 genes.
The model file names no subsystems; reactions are grouped by the subsystem or pathway that their identifiers have in BiGG, VMH, KEGG or MetaCyc, so a group may be only a fragment of its pathway.
The model names genes by KEGG entries, such as apv:Apar_1245. These are probably homologs, not this organism's own genes.

reaction | equation | compartment | EC | gene rule | PMID
rxn38030_c: ALAR | L-Alanine <=> D-Alanine | cytosol | 5.1.1.1 | apv:Apar_1245 or rrs:RoseRS_2559 or tmr:Tmar_0261 | -
rxn38070_c: ALAALAr | 2 D-Alanine + ATP => Ala-Ala + ADP + Phosphate + H+ | cytosol | 6.3.2.4 | apv:Apar_1360 | -
rxn06227_c: D-Alanine:poly(ribitol phosphate) ligase (AMP-forming) | (Ribitol phosphate)n + ATP + D-Alanine <=> O-D-Alanyl-poly(ribitol phosphate) + PPi + AMP + H+ | cytosol | 6.1.1.13 | cgo:Corgl_0447 or pbk:Back11_39340 or cgo:Corgl_0445 | -

Genes: apv:Apar_1360, cgo:Corgl_0447, pbk:Back11_39340, cgo:Corgl_0445, apv:Apar_1245, rrs:RoseRS_2559, tmr:Tmar_0261